Biotin biosynthesis in Sphingomonas pokkalii

Class: Cofactor biosynthesis. Proteins placed by automatic annotation (unreviewed entries).

Sub-pathway: 7,8-diaminononanoate from 8-amino-7-oxononanoate (SAM route)
Step 1 of 1: adenosylmethionine--8-amino-7-oxononanoate transaminase (EC 2.6.1.62). Genes: bioA (DD559_18435, A0A2U0SI88)
  (8S)-8-amino-7-oxononanoate + S-adenosyl-L-methionine = S-adenosyl-4-methylsulfanyl-2-oxobutanoate + (7R,8S)-7,8-diammoniononanoate [RHEA:16861]

Sub-pathway: biotin from 7,8-diaminononanoate
Step 1 of 2: dethiobiotin synthase (EC 6.3.3.3). Genes: bioD (DD559_18430, A0A2U0SIA3)
  (7R,8S)-7,8-diammoniononanoate + CO2 + ATP = (4R,5S)-dethiobiotin + ADP + phosphate + 3 H(+) [RHEA:15805]
  (7R,8S)-8-amino-7-(carboxyamino)nonanoate + ATP = (4R,5S)-dethiobiotin + ADP + phosphate + H(+) [RHEA:63684]
Step 2 of 2: biotin synthase (EC 2.8.1.6). Genes: bioB (DD559_07620, A0A2U0SCV6)
  (4R,5S)-dethiobiotin + (sulfur carrier)-SH + 2 reduced [2Fe-2S]-[ferredoxin] + 2 S-adenosyl-L-methionine = (sulfur carrier)-H + biotin + 2 5'-deoxyadenosine + 2 L-methionine + 2 oxidized [2Fe-2S]-[ferredoxin] [RHEA:22060]
